Glycine, serine and threonine metabolism - Geobacter pickeringii
KEGG pathway gpi00260
Organism: Geobacter pickeringii (Prokaryotes > Bacteria > Thermodesulfobacteriota > Geobacter)
Genes are placed on KEGG's reference pathway by orthology. The organism may not use every step.
Class: Metabolism > Amino acid metabolism

Serine is derived from 3-phospho-D-glycerate, an intermediate of glycolysis, and glycine is derived from serine. Threonine is an essential amino acid, which animals cannot synthesize. In bacteria and plants, threonine is derived from aspartate.

Glycine cleavage system (module M00621, complete in this genome):
1) Glycine + Lipoylprotein <=> [Protein]-S8-aminomethyldihydrolipoyllysine + CO2 (R03425, EC 1.4.4.2). Catalysed by glycine cleavage system P protein (glycine dehydrogenase) subunit 1: GPICK_14390; glycine cleavage system P protein (glycine dehydrogenase) subunit 2: GPICK_14385.
2) [Protein]-S8-aminomethyldihydrolipoyllysine + Tetrahydrofolate <=> Dihydrolipoylprotein + 5,10-Methylenetetrahydrofolate + Ammonia (R04125, EC 2.1.2.10). Catalysed by glycine cleavage system T protein (aminomethyltransferase): GPICK_14400.
3) Dihydrolipoylprotein => Lipoylprotein. Dihydrolipoylprotein + NAD+ <=> Lipoylprotein + NADH + H+ (R03815, EC 1.8.1.4). Catalysed by dihydrolipoyl dehydrogenase: GPICK_10090, GPICK_11530.
4) From the substrate of step 2: Glycine + Tetrahydrofolate => Ammonia + 5,10-Methylenetetrahydrofolate. Glycine + Tetrahydrofolate + NAD+ <=> 5,10-Methylenetetrahydrofolate + Ammonia + CO2 + NADH + H+ (R01221, EC 1.4.1.27). Catalysed by glycine cleavage system P protein (glycine dehydrogenase) subunit 1: GPICK_14390; glycine cleavage system P protein (glycine dehydrogenase) subunit 2: GPICK_14385; dihydrolipoyl dehydrogenase: GPICK_10090, GPICK_11530; glycine cleavage system T protein (aminomethyltransferase): GPICK_14400; glycine cleavage system H protein: GPICK_05590, GPICK_14395.

Threonine biosynthesis, aspartate => homoserine => threonine (module M00018, partly present):
1) L-Aspartate => 4-Phospho-L-aspartate. ATP + L-Aspartate <=> ADP + 4-Phospho-L-aspartate (R00480, EC 2.7.2.4). Catalysed by aspartate kinase: GPICK_07080.
2) 4-Phospho-L-aspartate => L-Aspartate 4-semialdehyde. L-Aspartate 4-semialdehyde + Orthophosphate + NADP+ <=> 4-Phospho-L-aspartate + NADPH + H+ (R02291, EC 1.2.1.11). Catalysed by aspartate-semialdehyde dehydrogenase: GPICK_03195, GPICK_03200.
3) L-Aspartate 4-semialdehyde <=> L-Homoserine. L-Homoserine + NAD+ <=> L-Aspartate 4-semialdehyde + NADH + H+ (R01773, EC 1.1.1.3). Catalysed by homoserine dehydrogenase: GPICK_08040. Alternatively: L-Homoserine + NADP+ <=> L-Aspartate 4-semialdehyde + NADPH + H+ (R01775, EC 1.1.1.3). Catalysed by homoserine dehydrogenase: GPICK_08040.
4) L-Homoserine => O-Phospho-L-homoserine. Reaction R01771. No gene is listed for this step.
5) O-Phospho-L-homoserine => L-Threonine. O-Phospho-L-homoserine + H2O <=> L-Threonine + Orthophosphate (R01466, EC 4.2.3.1). Catalysed by threonine synthase: GPICK_08050.

Further reactions:
  Glycine <=> L-Serine. 5,10-Methylenetetrahydrofolate + Glycine + H2O <=> Tetrahydrofolate + L-Serine (R00945, EC 2.1.2.1). Catalysed by glycine hydroxymethyltransferase: glyA (GPICK_07955).
  L-Serine => Pyruvate. L-Serine <=> Pyruvate + Ammonia (R00220, EC 4.3.1.19). Catalysed by threonine dehydratase: GPICK_14050.
  3-Phospho-D-glycerate <=> 3-Phosphonooxypyruvate. 3-Phospho-D-glycerate + NAD+ <=> 3-Phosphonooxypyruvate + NADH + H+ (R01513, EC 1.1.1.95). Catalysed by D-3-phosphoglycerate dehydrogenase / 2-oxoglutarate reductase: GPICK_10605.
  L-Threonine <=> Glycine. L-Threonine <=> Glycine + Acetaldehyde (R00751, EC 4.1.2.48). Catalysed by threonine aldolase: GPICK_01980, GPICK_15880.
  Glycine <=> L-2-Amino-3-oxobutanoic acid. Acetyl-CoA + Glycine <=> CoA + L-2-Amino-3-oxobutanoic acid (R00371, EC 2.3.1.29). Catalysed by glycine C-acetyltransferase: GPICK_03615.
  Glycine <=> L-Allothreonine. L-Allothreonine <=> Glycine + Acetaldehyde (R06171, EC 4.1.2.48). Catalysed by threonine aldolase: GPICK_01980, GPICK_15880.
  L-Threonine => 2-Oxobutanoate. L-Threonine <=> 2-Oxobutanoate + Ammonia (R00996, EC 4.3.1.19). Catalysed by threonine dehydratase: GPICK_14050.
  L-Serine => Phosphatidylserine. CDP-diacylglycerol + L-Serine <=> CMP + Phosphatidylserine (R01800, EC 2.7.8.8). Catalysed by CDP-diacylglycerol---serine O-phosphatidyltransferase: GPICK_06075.
  L-Serine => L-Tryptophan. L-Serine + Indoleglycerol phosphate <=> L-Tryptophan + D-Glyceraldehyde 3-phosphate + H2O (R02722, EC 4.2.1.20). Catalysed by tryptophan synthase alpha chain: GPICK_11760; tryptophan synthase beta chain: GPICK_11785; tryptophan synthase beta chain: GPICK_11795.
  2-Phospho-D-glycerate <=> 3-Phospho-D-glycerate (R01518, EC 5.4.2.12). Catalysed by 2,3-bisphosphoglycerate-independent phosphoglycerate mutase: GPICK_06545.

Modules complete in this genome:
  Glycine cleavage system (M00621)
